Protoporphyrin-IX biosynthesis in Streptomyces tubercidicus

Class: Porphyrin-containing compound metabolism. Proteins placed by automatic annotation (unreviewed entries).

Sub-pathway: 5-aminolevulinate from L-glutamyl-tRNA(Glu)
Step 1 of 2: glutamyl-tRNA reductase (EC 1.2.1.70). Genes: hemA (Stube_36200, A0A640UTQ5)
  (S)-4-amino-5-oxopentanoate + tRNA(Glu) + NADP(+) = L-glutamyl-tRNA(Glu) + NADPH + H(+) [RHEA:12344]
Step 2 of 2: glutamate-1-semialdehyde 2,1-aminomutase (EC 5.4.3.8). Genes: hemL (Stube_36480, A0A640UX02)
  (S)-4-amino-5-oxopentanoate = 5-aminolevulinate [RHEA:14265]

Sub-pathway: coproporphyrinogen-III from 5-aminolevulinate
Step 1 of 4: porphobilinogen synthase (EC 4.2.1.24). Genes: hemB (Stube_36260, A0A640USF2)
  2 5-aminolevulinate = porphobilinogen + 2 H2O + H(+) [RHEA:24064]
Step 4 of 4: uroporphyrinogen decarboxylase (EC 4.1.1.37). Genes: hemE (Stube_12680, A0A640UQN8)
  uroporphyrinogen III + 4 H(+) = coproporphyrinogen III + 4 CO2 [RHEA:19865]
